Organism: Photobacterium chitinilyticum. Proteins placed by automatic annotation (unreviewed entries).

Sub-pathway: KDO(2)-lipid A from CMP-3-deoxy-D-manno-octulosonate and lipid IV(A)
Step 3 of 4: Kdo2-lipid IVA acyltransferase (EC 2.3.1.241). Genes: lpxL (EDI28_03705, A0A444JVP5), lpxL (EDI28_03700, A0A444JX45)
  an alpha-Kdo-(2->4)-alpha-Kdo-(2->6)-lipid IVA + a fatty acyl-[ACP] = an alpha-Kdo-(2->4)-alpha-Kdo-(2->6)-(acyl)-lipid IVA + holo-[ACP] [RHEA:69396]
Step 4 of 4: acyl-Kdo2-lipid IVA acyltransferase (EC 2.3.1.243). Genes: msbB (EDI28_11335, A0A444JPW8)
  an alpha-Kdo-(2->4)-alpha-Kdo-(2->6)-(acyl)-lipid IVA + a fatty acyl-[ACP] = an alpha-Kdo-(2->4)-alpha-Kdo-(2->6)-lipid A + holo-[ACP] [RHEA:69400]

Not placed at a step:
Other members. Genes: acpP (EDI28_01775, A0A3S4TP15)

Pathway: KDO(2)-lipid A biosynthesis (glycolipid biosynthesis) in Photobacterium chitinilyticum.
